# Cell cycle organisation > cytokinesis > cell-plate formation > cell-plate-SNARE assembly protein (SEC11/KEULE)

Organism: Gossypium hirsutum
Source: MapMan bin assignment (PLAZA 5.0)

Genes assigned to this bin (6):
- Gohir.A08G134700
- Gohir.A08G174200
- Gohir.A12G221300
- Gohir.D08G155600
- Gohir.D08G192900
- Gohir.D12G223700

Identifier: 13.4.2.4
Parent bin: Cell cycle organisation > cytokinesis > cell-plate formation
